A KEGG organism pathway
Organism: Ochotona curzoniae (black-lipped pika) (Eukaryotes > Animals > Mammals > Lagomorpha)
Derived from the reference map by orthology, which does not show that the pathway is active here.

Interactions and regulation (reference wiring, genes placed by orthology):
* Key: -> activation, -| inhibition, => induced expression, =| repressed expression, --- binding, -+- dissociation, ..> indirect effect, -/- lost interaction, ... state change.
* EGFR -> SHC1
* SHC1 -> SOS2/SOS1
* SOS2/SOS1 -> KRAS
* KRAS -> BRAF
* BRAF --- YWHAZ group (YWHAZ, YWHAB, YWHAQ, 121158636 [YWHAB_Q_Z], 121162024 [YWHAB_Q_Z])
* BRAF phosphorylates MAP2K1
* MAP2K1 phosphorylates MAPK3/MAPK1
* MAPK3/MAPK1 -| CIC; TLE3 group (TLE3, TLE7, TLE4, TLE6, TLE2, 121162044 [GRO]); ETV6 (phosphorylation)
* MAPK3/MAPK1 phosphorylates ETS1
* ETS1 => PROX1
* TLE3 group =| NR2E1
* CIC =| NR2E1
* ETV6 =| PROX1
* RASA1 -| KRAS
* ROS1 -> GRB2; PTPN11
* GRB2 -> SOS2/SOS1
* PTPN11 -> GRB2
* SPRY2 -| GRB2
* SPRY2 -> RASA3
* RASA3 -| KRAS
* PPP2CA/PPP2CB dephosphorylates KSR2 and BRAF
* KSR2 --- YWHAZ group
* CNKSR2 -> BRAF
* CNKSR2 --- SAMD12/SAMD10
* IPO7 -> MAPK3/MAPK1
* XPO1 -| ETV6
* SIAH1 --- TBL1XR1
* SIAH1 -> UBE2D3 group (UBE2D3, UBE2D1, UBE2D2, 121169271 [UBE2D], 121169279 [UBE2D])
* FRK phosphorylates DOK2
* SRC phosphorylates DOK2
* TEC phosphorylates DOK2
* RREB1 -| JUN
* JUN => BMP4; PFN2 group (PFN2, PFN3, PFN4, PFN1, 121171776 [PFN]); DUSP10
* DUSP10 -| MAPK9/MAPK10/MAPK8 (dephosphorylation)
* MAPK9/MAPK10/MAPK8 phosphorylates JUN
* MAPK9/MAPK10/MAPK8 -| ETV6 (phosphorylation)
* ETV6 =| BMP4; PFN2 group; DUSP10
* RAC1 -> MAP3K9
* MAP3K9 phosphorylates MAP2K7
* MAP2K7 phosphorylates MAPK9/MAPK10/MAPK8
* PPM1B -| MAP3K9; MAP3K7 (dephosphorylation)
* MAP3K7 phosphorylates MAP2K7 and MAP2K4
* MAP2K4 phosphorylates MAPK9/MAPK10/MAPK8
* STRN3/STRN4/STRN --- MAPK9/MAPK10/MAPK8; MAP2K7; JUN
* CYLD/121166774 [CYLD] -> TRAF6
* TRAF6 --- MAP3K7
* TAB2 --- TRAF6; MAP3K7
* MAP3K4 phosphorylates 121167549 [MAP2K3]
* 121167549 [MAP2K3] phosphorylates MAPK14 group (MAPK14, MAPK13, MAPK12, MAPK11)
* MAPK14 group phosphorylates ATF2/121168141 [ATF2] and MEF2A
* MAPK14 group => TBX2 (indirect effect)
* ATF2/121168141 [ATF2] => DUOX2/DUOX1
* MEF2A => SOD2
* MAP3K5 phosphorylates 121167549 [MAP2K3]
* MAP3K7 phosphorylates 121167549 [MAP2K3]
* MAP3K9 phosphorylates 121167549 [MAP2K3]
* BMP4 -> BMPR1B
* BMPR1B ..> MAPK14 group

Genes:
* ETS1 (121164543): C-ets-1 [K02678]
* SOS2 (121149186): son of sevenless homolog 2 isoform X1 [K03099]
* SOS1 (121164831): son of sevenless homolog 1 isoform X1 [K03099]
* TRAF6 (121156428): (RefSeq) TNF receptor-associated factor 6 [K03175; EC 2.3.2.27]
* ETV6 (121147153): ETS translocation variant 6/7 [K03211]
* RASA1 (121160313): Ras GTPase-activating protein 1 [K04352]
* EGFR (121145630): epidermal growth factor receptor isoform X1 [K04361; EC 2.7.10.1]
* GRB2 (121162574): growth factor receptor-bound protein 2 [K04364]
* BRAF (121170922): B-Raf proto-oncogene serine/threonine-protein kinase [K04365; EC 2.7.11.1]
* MAP2K1 (121149359): mitogen-activated protein kinase kinase 1 [K04368; EC 2.7.12.2]
* MAPK3 (121151568): (RefSeq) mitogen-activated protein kinase 3 [K04371; EC 2.7.11.24]
* MAPK1 (121171962): (RefSeq) mitogen-activated protein kinase 1 isoform X1 [K04371; EC 2.7.11.24]
* PPP2CA (121150686): (RefSeq) serine/threonine-protein phosphatase 2A catalytic subunit alpha isoform [K04382; EC 3.1.3.16]
* PPP2CB (121165550): (RefSeq) serine/threonine-protein phosphatase 2A catalytic subunit beta isoform [K04382; EC 3.1.3.16]
* RAC1 (121162778): (RefSeq) ras-related C3 botulinum toxin substrate 1 isoform X1 [K04392]
* TAB2 (121146036): TAK1-binding protein 2 [K04404]
* MAP3K9 (121153002): mitogen-activated protein kinase kinase kinase 9 [K04417; EC 2.7.11.25]
* MAP3K5 (121146116): mitogen-activated protein kinase kinase kinase 5 [K04426; EC 2.7.11.25]
* MAP3K7 (121158767): mitogen-activated protein kinase kinase kinase 7 [K04427; EC 2.7.11.25]
* MAP3K4 (121146219): mitogen-activated protein kinase kinase kinase 4 [K04428; EC 2.7.11.25]
* MAP2K4 (121170465): mitogen-activated protein kinase kinase 4 [K04430; EC 2.7.12.2]
* MAP2K7 (121163121): mitogen-activated protein kinase kinase 7 [K04431; EC 2.7.12.2]
* 121167549: dual specificity mitogen-activated protein kinase kinase 3-like isoform X1 [K04432; EC 2.7.12.2]
* MAPK9 (121145550): mitogen-activated protein kinase 8/9/10 (c-Jun N-terminal kinase) [K04440; EC 2.7.11.24]
* MAPK10 (121147366): mitogen-activated protein kinase 8/9/10 (c-Jun N-terminal kinase) [K04440; EC 2.7.11.24]
* MAPK8 (121149874): mitogen-activated protein kinase 8/9/10 (c-Jun N-terminal kinase) [K04440; EC 2.7.11.24]
* MAPK14 (121158520): p38 MAP kinase [K04441; EC 2.7.11.24]
* MAPK13 (121158521): p38 MAP kinase [K04441; EC 2.7.11.24]
* MAPK12 (121163917): p38 MAP kinase [K04441; EC 2.7.11.24]
* MAPK11 (121163930): p38 MAP kinase [K04441; EC 2.7.11.24]
* JUN (121155248): transcription factor AP-1 [K04448]
* ATF2 (121150679): cyclic AMP-dependent transcription factor ATF-2 [K04450]
* 121168141: cyclic AMP-dependent transcription factor ATF-2 [K04450]
* PPM1B (121164852): protein phosphatase 1B [K04461; EC 3.1.3.16]
* TLE3 (121149390): groucho [K04497]
* TLE7 (121157783): groucho [K04497]
* TLE4 (121162041): groucho [K04497]
* 121162044: groucho [K04497]
* TLE6 (121162978): groucho [K04497]
* TLE2 (121163179): groucho [K04497]
* SIAH1 (121158105): E3 ubiquitin-protein ligase SIAH1 [K04506; EC 2.3.2.27]
* TBL1XR1 (121171324): transducin (beta)-like 1 [K04508]
* SOD2 (121146031): superoxide dismutase, Fe-Mn family [K04564; EC 1.15.1.1]
* BMP4 (121148840): bone morphogenetic protein 4 [K04662]
* ROS1 (121146050): proto-oncogene tyrosine-protein kinase ROS [K05088; EC 2.7.10.1]
* SRC (121157350): (RefSeq) proto-oncogene tyrosine-protein kinase Src isoform X1 [K05704; EC 2.7.10.2]
* PFN2 (121152641): (RefSeq) profilin-2 isoform X1 [K05759]
* PFN3 (121153536): (RefSeq) profilin-3 [K05759]
* PFN4 (121165266): (RefSeq) profilin-4 [K05759]
* PFN1 (121170523): (RefSeq) profilin-1 [K05759]
* 121171776: profilin-2-like [K05759]
* SHC1 (121168405): SHC-transforming protein 1 [K06279]
* UBE2D3 (121147370): ubiquitin-conjugating enzyme E2 D [K06689; EC 2.3.2.23]
* UBE2D1 (121153333): ubiquitin-conjugating enzyme E2 D [K06689; EC 2.3.2.23]
* UBE2D2 (121153669): ubiquitin-conjugating enzyme E2 D [K06689; EC 2.3.2.23]
* 121169271: ubiquitin-conjugating enzyme E2 D [K06689; EC 2.3.2.23]
* 121169279: ubiquitin-conjugating enzyme E2 D [K06689; EC 2.3.2.23]
* PTPN11 (121160858): tyrosine-protein phosphatase non-receptor type 11 isoform X1 [K07293; EC 3.1.3.48]
* TEC (121146812): tyrosine-protein kinase Tec [K07364; EC 2.7.10.2]
* KRAS (121161136): (RefSeq) GTPase KRas isoform X1 [K07827]
* NR2E1 (121158421): nuclear receptor subfamily 2 group E member 1 [K08545]
* CYLD (121158091): ubiquitin carboxyl-terminal hydrolase CYLD [K08601; EC 3.4.19.12]
* 121166774: ubiquitin carboxyl-terminal hydrolase CYLD [K08601; EC 3.4.19.12]
* FRK (121156364): fyn-related kinase [K08892; EC 2.7.10.2]
* MEF2A (121148859): MADS-box transcription enhancer factor 2A [K09260]
* TBX2 (121170070): T-box protein 2 [K10176]
* RASA3 (121163560): Ras GTPase-activating protein 3 [K12380]
* DUOX2 (121148393): (RefSeq) dual oxidase 2 [K13411; EC 1.6.3.1, 1.11.1.-]
* DUOX1 (121148679): (RefSeq) dual oxidase 1 [K13411; EC 1.6.3.1, 1.11.1.-]
* BMPR1B (121146951): (RefSeq) bone morphogenetic protein receptor type-1B [K13578; EC 2.7.11.30]
* XPO1 (121165012): exportin-1 isoform X1 [K14290]
* YWHAZ (121151322): (RefSeq) 14-3-3 protein zeta/delta isoform X1 [K16197]
* YWHAB (121157310): (RefSeq) 14-3-3 protein beta/alpha [K16197]
* 121158636: 14-3-3 protein beta/alpha [K16197]
* 121162024: 14-3-3 protein beta/alpha [K16197]
* YWHAQ (121164674): (RefSeq) 14-3-3 protein theta [K16197]
* SPRY2 (121163622): protein sprouty homolog 2 [K17383]
* CNKSR2 (121169709): connector enhancer of kinase suppressor of Ras 2 [K17536]
* STRN3 (121149485): striatin 1/3/4 [K17608]
* STRN4 (121154819): striatin 1/3/4 [K17608]
* STRN (121164807): striatin 1/3/4 [K17608]
* KSR2 (121160805): kinase suppressor of Ras 2 [K18529; EC 2.7.11.1]
* RREB1 (121159031): ras-responsive element-binding protein 1 [K20210]
* PROX1 (121159873): prospero homeobox 1 [K20211]
* DUSP10 (121160051): dual specificity protein phosphatase 10 [K20216; EC 3.1.3.16, 3.1.3.48]
* IPO7 (121162233): importin-7 [K20223]
* CIC (121153614): capicua transcriptional repressor [K20225]
* DOK2 (121150409): docking protein 2 [K20234]
* SAMD12 (121155901): sterile alpha motif domain-containing protein 10/12 [K28209]
* SAMD10 (121161643): sterile alpha motif domain-containing protein 10/12 [K28209]

The pathway described above: MAPK signaling pathway - fly - Ochotona curzoniae (black-lipped pika)
KEGG pathway ocz04013
Class: Environmental Information Processing > Signal transduction

The mitogen-activated protein kinase (MAPK) signaling cascades that are highly conserved from yeast to mammals use protein phosphorylation to convey signals intracellularly, and play a crucial role in mitosis, apoptosis, motility and metabolism. In fruit fly, three major classes of MAPK pathways have been distinguished with little or no redundancy, including extracellular signal-regulated kinase (ERK) / Rolled, c-Jun N-terminal kinase (JNK) / Bsk, and p38 kinase. Signals from growth factors or mitogens are dominantly transduced by the ERK pathway, whereas the JNK and p38 pathways are activated mostly by environmental stresses. The MAPK signaling cascades are typically linked to regulation of gene expression, because transcription factors are often the targets of regulatory phosphorylation events.
